L-threonine biosynthesis in Nostocoides australiense Ben110

Class: Amino-acid biosynthesis. Proteins placed by automatic annotation (unreviewed entries).

Sub-pathway: L-threonine from L-aspartate
Step 1 of 5: aspartate kinase (EC 2.7.2.4). Genes: ask (BN11_60021, W6K1C7)
  L-aspartate + ATP = 4-phospho-L-aspartate + ADP [RHEA:23776]
Step 2 of 5: aspartate-semialdehyde dehydrogenase (EC 1.2.1.11). Genes: asd (BN11_1440026, W6JTQ9)
  L-aspartate 4-semialdehyde + phosphate + NADP(+) = 4-phospho-L-aspartate + NADPH + H(+) [RHEA:24284]
Step 3 of 5: homoserine dehydrogenase (EC 1.1.1.3). Genes: hom (BN11_2370005, W6JUQ9)
  L-homoserine + NAD(+) = L-aspartate 4-semialdehyde + NADH + H(+) [RHEA:15757]
  L-homoserine + NADP(+) = L-aspartate 4-semialdehyde + NADPH + H(+) [RHEA:15761]
Step 4 of 5: homoserine kinase (EC 2.7.1.39). Genes: thrB (BN11_2370003, W6JWK0)
  L-homoserine + ATP = O-phospho-L-homoserine + ADP + H(+) [RHEA:13985]
Step 5 of 5: threonine synthase (EC 4.2.3.1). Genes: thrC (BN11_2370004, W6JVS8)
  O-phospho-L-homoserine + H2O = L-threonine + phosphate [RHEA:10840]
